One subsystem of Path2Models BMID000000141350, a genome-scale metabolic model of Serratia sp. AS12: 20 reactions and 55 genes.
The model assigns no subsystems; reactions are grouped by the KEGG pathway of their KEGG reaction, so a group may be only a fragment of its pathway. Arrows are two-way because the pipeline did not curate directions.

reaction | equation | compartment | EC | gene rule | PMID
pyruvate:pyruvate acetaldehydetransferase (decarboxylating) | H(+) + 2 pyruvate <-> CO(2) + 2-acetyllactate | intracellular | 2.2.1.6, 4.1.3.18 | SerAS12_0667 or SerAS12_0668 or SerAS12_0682 or SerAS12_0683 or SerAS12_3492 or SerAS12_3626 or SerAS12_4163 or SerAS12_4853 or SerAS12_4854 or MetaCyc_GH4I_4956_MONOMER or MetaCyc_GH4I_698_MONOMER or MetaCyc_GH4I_712_MONOMER or MetaCyc_GH4I_713_MONOMER or MetaCyc_GH4I_3567_MONOMER or MetaCyc_GH4I_3708_MONOMER or MetaCyc_GH4I_4257_MONOMER or MetaCyc_GH4I_4855_MONOMER or MetaCyc_GH4I_4957_MONOMER | -
2,3-Dihydroxy-3-methylbutanoate:NADP+ oxidoreductase (isomerizing) | H(+) + 2-acetyllactate + NADPH <-> NADP(+) + 2,3-dihydroxy-3-methylbutanoate | intracellular | 1.1.1.86 | SerAS12_4847 or MetaCyc_GH4I_4950_MONOMER | -
2,3-Dihydroxy-3-methylbutanoate hydro-lyase | 2,3-dihydroxy-3-methylbutanoate <-> H2O + 3-methyl-2-oxobutanoate | intracellular | 4.2.1.9 | SerAS12_4303 or SerAS12_4851 or MetaCyc_GH4I_4398_MONOMER or MetaCyc_GH4I_4954_MONOMER | -
L-Valine:2-oxoglutarate aminotransferase | 3-methyl-2-oxobutanoate + L-glutamate <-> L-valine zwitterion + 2-oxoglutarate | intracellular | 2.6.1.42, 2.6.1.6 | SerAS12_4298 or SerAS12_4852 or SerAS12_0013 or SerAS12_3509 or MetaCyc_GH4I_4393_MONOMER or MetaCyc_GH4I_4955_MONOMER | -
5,10-Methylenetetrahydrofolate:3-methyl-2-oxobutanoate hydroxymethyltransferase | (6R)-5,10-methylenetetrahydrofolate + H2O + 3-methyl-2-oxobutanoate <-> (6S)-5,6,7,8-tetrahydrofolate + 2-dehydropantoate | intracellular | 2.1.2.11 | SerAS12_4199 or MetaCyc_GH4I_4293_MONOMER | -
(R)-Pantoate:NADP+ 2-oxidoreductase | H(+) + NADPH + 2-dehydropantoate <-> NADP(+) + (R)-pantoate | intracellular | 1.1.1.169 | SerAS12_0996 or SerAS12_3241 or MetaCyc_GH4I_1036_MONOMER or MetaCyc_GH4I_3311_MONOMER | -
(R)-Pantoate:beta-alanine ligase (AMP-forming) | H(+) + diphosphate(3-) + AMP + (R)-pantothenate <-> beta-alanine zwitterion + ATP + (R)-pantoate | intracellular | 6.3.2.1 | SerAS12_4200 or MetaCyc_GH4I_4294_MONOMER | -
L-aspartate 1-carboxy-lyase (beta-alanine-forming) | H(+) + L-aspartate(1-) <-> CO(2) + beta-alanine zwitterion | intracellular | 4.1.1.11, 4.1.1.15 | SerAS12_4201 or MetaCyc_GH4I_4295_MONOMER | -
Pantothenate amidohydrolase | H2O + (R)-pantothenate <-> beta-alanine zwitterion + (R)-pantoate | intracellular | 3.5.1.22 | SerAS12_4200 | -
N-[(R)-4'-Phosphopantothenoyl]-L-cysteine carboxy-lyase | H(+) + N-[(R)-4-phosphonatopantothenoyl]-L-cysteinate <-> CO(2) + D-pantetheine 4'-phosphate | intracellular | 4.1.1.36 | SerAS12_4941 or MetaCyc_GH4I_5051_MONOMER | -
[Acyl-carrier-protein] 4'-pantetheine-phosphohydrolase | H2O + holo-[acyl-carrier protein] <-> apo-[acyl-carrier protein] + D-pantetheine 4'-phosphate | intracellular | 3.1.4.14 | SerAS12_0977 or MetaCyc_GH4I_1017_MONOMER | -
CoA:apo-[acyl-carrier-protein] pantetheinephosphotransferase | CoA + apo-[acyl-carrier protein] <-> adenosine 3',5'-bisphosphate + holo-[acyl-carrier protein] | intracellular | 2.7.8.-, 2.7.8.7 | SerAS12_3857 or SerAS12_1742 or MetaCyc_GH4I_3358_MONOMER or MetaCyc_GH4I_3939_MONOMER or MetaCyc_GH4I_4383_MONOMER | -
ATP:pantothenate 4'-phosphotransferase | H(+) + D-pantetheine 4'-phosphate + ADP <-> pantetheine + ATP | intracellular | 2.7.1.33, 2.7.1.34 | SerAS12_0225 | -
ATP:pantetheine-4'-phosphate adenylyltransferase | H(+) + ATP + D-pantetheine 4'-phosphate <-> diphosphate(3-) + 3'-dephospho-CoA(2-) | intracellular | 2.7.7.3 | SerAS12_4936 or MetaCyc_GH4I_5046_MONOMER | -
ATP:dephospho-CoA 3'-phosphotransferase | H(+) + CoA + ADP <-> ATP + 3'-dephospho-CoA(2-) | intracellular | 2.7.1.24 | SerAS12_0708 or MetaCyc_GH4I_738_MONOMER | -
Dephospho-CoA nucleotidohydrolase | H2O + 3'-dephospho-CoA(2-) <-> 2 H(+) + AMP + D-pantetheine 4'-phosphate | intracellular | 3.6.1.9 | SerAS12_4936 | -
(R)-4'-Phosphopantothenate:L-cysteine ligase | H(+) + diphosphate(3-) + AMP + N-[(R)-4-phosphonatopantothenoyl]-L-cysteinate <-> ATP + (R)-4'-phosphopantothenate + L-cysteine zwitterion | intracellular | 6.3.2.5 | SerAS12_4941 | -
(R)-4'-Phosphopantothenate:L-cysteine ligase | (R)-4'-phosphopantothenate + L-cysteine zwitterion + CTP(3-) <-> H(+) + diphosphate(3-) + CMP + N-[(R)-4-phosphonatopantothenoyl]-L-cysteinate | intracellular | 6.3.2.5 | SerAS12_4941 or MetaCyc_GH4I_5051_MONOMER | -
ATP:pantothenate 4'-phosphotransferase | H(+) + N-[(R)-4-phosphonatopantothenoyl]-L-cysteinate + ADP <-> ATP + N-[(R)-pantothenoyl]-L-cysteinate | intracellular | 2.7.1.33 | SerAS12_0225 | -
ATP:pantothenate 4'-phosphotransferase | H(+) + (R)-4'-phosphopantothenate + ADP <-> ATP + (R)-pantothenate | intracellular | 2.7.1.33 | SerAS12_0225 or MetaCyc_GH4I_235_MONOMER | -

Genes: SerAS12_4298, SerAS12_4852, SerAS12_0013, SerAS12_3509, MetaCyc_GH4I_4393_MONOMER, MetaCyc_GH4I_4955_MONOMER, SerAS12_4303, SerAS12_4851, MetaCyc_GH4I_4398_MONOMER, MetaCyc_GH4I_4954_MONOMER, SerAS12_0667, SerAS12_0668, SerAS12_0682, SerAS12_0683, SerAS12_3492, SerAS12_3626, SerAS12_4163, SerAS12_4853, SerAS12_4854, MetaCyc_GH4I_4956_MONOMER, MetaCyc_GH4I_698_MONOMER, MetaCyc_GH4I_712_MONOMER, MetaCyc_GH4I_713_MONOMER, MetaCyc_GH4I_3567_MONOMER, MetaCyc_GH4I_3708_MONOMER, MetaCyc_GH4I_4257_MONOMER, MetaCyc_GH4I_4855_MONOMER, MetaCyc_GH4I_4957_MONOMER, SerAS12_4200, MetaCyc_GH4I_4294_MONOMER, SerAS12_4201, MetaCyc_GH4I_4295_MONOMER, SerAS12_0708, MetaCyc_GH4I_738_MONOMER, SerAS12_3857, SerAS12_1742, MetaCyc_GH4I_3358_MONOMER, MetaCyc_GH4I_3939_MONOMER, MetaCyc_GH4I_4383_MONOMER, SerAS12_0977, MetaCyc_GH4I_1017_MONOMER, SerAS12_0225, SerAS12_4941, MetaCyc_GH4I_5051_MONOMER, MetaCyc_GH4I_235_MONOMER, SerAS12_0996, SerAS12_3241, MetaCyc_GH4I_1036_MONOMER, MetaCyc_GH4I_3311_MONOMER, SerAS12_4199, MetaCyc_GH4I_4293_MONOMER, SerAS12_4847, MetaCyc_GH4I_4950_MONOMER, SerAS12_4936, MetaCyc_GH4I_5046_MONOMER

Subsystem: Pantothenate and CoA biosynthesis